A KEGG organism pathway
Organism: Primulina huaijiensis (Eukaryotes > Plants > Eudicots > African violet family)
The steps and any description are KEGG's general ones. This genome's genes are matched to them by orthology.
Only part of this genome's gene assignments is listed here.

Reaction sequence 1
1) D-Fructose 6-phosphate => D-Glucosamine 6-phosphate. L-Glutamine + D-Fructose 6-phosphate <=> L-Glutamate + D-Glucosamine 6-phosphate (R00768, EC 2.6.1.16). Catalysed by glutamine---fructose-6-phosphate transaminase (isomerizing): 140957569, 140962803.
2) D-Glucosamine 6-phosphate => N-Acetyl-D-glucosamine 6-phosphate. Acetyl-CoA + D-Glucosamine 6-phosphate <=> CoA + N-Acetyl-D-glucosamine 6-phosphate (R02058, EC 2.3.1.4). Catalysed by glucosamine-phosphate N-acetyltransferase: 140961459, 140971776.
3) N-Acetyl-D-glucosamine 6-phosphate <=> N-Acetyl-alpha-D-glucosamine 1-phosphate (R08193, EC 5.4.2.3). Catalysed by phosphoacetylglucosamine mutase: 140963164.
4) N-Acetyl-alpha-D-glucosamine 1-phosphate => UDP-N-acetyl-alpha-D-glucosamine. UTP + N-Acetyl-alpha-D-glucosamine 1-phosphate <=> Diphosphate + UDP-N-acetyl-alpha-D-glucosamine (R00416, EC 2.7.7.23). Catalysed by UDP-N-acetylglucosamine/UDP-N-acetylgalactosamine diphosphorylase: 140959166.

Reaction sequence 2
1) alpha-D-Glucose => alpha-D-Glucose 6-phosphate. ATP + alpha-D-Glucose <=> ADP + alpha-D-Glucose 6-phosphate (R01786, EC 2.7.1.1). Catalysed by hexokinase: 140978287, 140980552, 140983226, 140986272.
2) alpha-D-Glucose 6-phosphate <=> D-Glucose 1-phosphate. D-Glucose 1-phosphate <=> alpha-D-Glucose 6-phosphate (R00959, EC 5.4.2.2). Catalysed by phosphoglucomutase: 140964425, 140964426, 140982499.
3) D-Glucose 1-phosphate <=> UDP-glucose. UTP + D-Glucose 1-phosphate <=> Diphosphate + UDP-glucose (R00289, EC 2.7.7.64, 2.7.7.9). Catalysed by UTP--glucose-1-phosphate uridylyltransferase: 140963895, 140975797; UDP-sugar pyrophosphorylase: 140975141, 140989960.

Reaction sequence 3
1) UDP-glucose => UDP-glucuronate. UDP-glucose + H2O + 2 NAD+ <=> UDP-glucuronate + 2 NADH + 2 H+ (R00286, EC 1.1.1.22). Catalysed by UDPglucose 6-dehydrogenase: 140964964, 140973576, 140983380, 140991459.
2) UDP-glucuronate => UDP-D-xylose. UDP-glucuronate <=> UDP-D-xylose + CO2 (R01384, EC 4.1.1.35). Catalysed by UDP-glucuronate decarboxylase: 140961541, 140967289, 140971146, 140971733, 140973334, 140979699, 140979700, 140981833, 140983514, 140990368; UDP-apiose/xylose synthase: 140973148.
3) UDP-D-xylose <=> UDP-L-arabinose. UDP-L-arabinose <=> UDP-D-xylose (R01473, EC 5.1.3.5). Catalysed by UDP-arabinose 4-epimerase: 140963826, 140976204, 140981257, 140988133.

Reaction sequence 4
1) D-Mannose => D-Mannose 6-phosphate. ATP + D-Mannose <=> ADP + D-Mannose 6-phosphate (R01326, EC 2.7.1.1). Catalysed by hexokinase: 140978287, 140980552, 140983226, 140986272.
2) D-Mannose 6-phosphate <=> D-Mannose 1-phosphate (R01818, EC 5.4.2.8). Catalysed by phosphomannomutase: 140976810.
3) D-Mannose 1-phosphate <=> GDP-mannose. GTP + D-Mannose 1-phosphate <=> Diphosphate + GDP-mannose (R00885, EC 2.7.7.13). Catalysed by mannose-1-phosphate guanylyltransferase: 140957742, 140965874, 140967616, 140970512, 140972915.

Reaction sequence 5
1) L-Arabinose => beta-L-Arabinose 1-phosphate. ATP + L-Arabinose <=> ADP + beta-L-Arabinose 1-phosphate (R01754, EC 2.7.1.46). Catalysed by L-arabinokinase: 140961144, 140970295.
2) beta-L-Arabinose 1-phosphate <=> UDP-L-arabinose. UTP + beta-L-Arabinose 1-phosphate <=> Diphosphate + UDP-L-arabinose (R03077, EC 2.7.7.64). Catalysed by UDP-sugar pyrophosphorylase: 140975141, 140989960.

Reaction sequence 6
1) myo-Inositol => D-Glucuronate. myo-Inositol + Oxygen <=> D-Glucuronate + H2O (R01184, EC 1.13.99.1). Catalysed by inositol oxygenase: 140971403, 140991662.
2) D-Glucuronate => D-Glucuronate 1-phosphate. ATP + D-Glucuronate <=> ADP + D-Glucuronate 1-phosphate (R01476, EC 2.7.1.43). Catalysed by glucuronokinase: 140976087.
3) D-Glucuronate 1-phosphate <=> UDP-glucuronate. UTP + D-Glucuronate 1-phosphate <=> Diphosphate + UDP-glucuronate (R01381, EC 2.7.7.64). Catalysed by UDP-sugar pyrophosphorylase: 140975141, 140989960.

Further reactions
* N-Acetyl-alpha-D-galactosamine 1-phosphate <=> UDP-N-acetyl-D-galactosamine. UTP + N-Acetyl-alpha-D-galactosamine 1-phosphate <=> Diphosphate + UDP-N-acetyl-D-galactosamine (R10183, EC 2.7.7.83). Catalysed by UDP-N-acetylglucosamine/UDP-N-acetylgalactosamine diphosphorylase: 140959166.
* N-Acetyl-D-glucosamine => N-Acetyl-D-glucosamine 6-phosphate. ATP + N-Acetyl-D-glucosamine <=> ADP + N-Acetyl-D-glucosamine 6-phosphate (R01201, EC 2.7.1.59). Catalysed by N-acetylglucosamine kinase: 140968980.
* D-Fructose 6-phosphate <=> D-Mannose 6-phosphate. D-Mannose 6-phosphate <=> D-Fructose 6-phosphate (R00772, EC 5.3.1.8). Catalysed by mannose-6-phosphate isomerase: 140976253, 140986763.
* alpha-D-Galactose 1-phosphate <=> UDP-alpha-D-galactose. UDP-glucose + alpha-D-Galactose 1-phosphate <=> D-Glucose 1-phosphate + UDP-alpha-D-galactose (R00955, EC 2.7.7.12). Catalysed by UDPglucose--hexose-1-phosphate uridylyltransferase: 140984020.
* UDP-glucuronate <=> UDP-D-galacturonate (R01385, EC 5.1.3.6). Catalysed by UDP-glucuronate 4-epimerase: 140957762, 140961787, 140967316, 140968529, 140969361, 140970199, 140972778, 140982253, 140985730, 140986665, 140991531.
* UDP-glucose <=> UDP-alpha-D-galactose (R00291, EC 5.1.3.2). Catalysed by UDP-glucose 4-epimerase: 140967975, 140968520, 140968612, 140970154, 140978392, 140981176.
* Chitin => N-Acetyl-D-glucosamine. Chitin + H2O <=> N-Acetyl-D-glucosamine + Chitin (R01206, EC 3.2.1.14). Catalysed by chitinase: 140962902, 140963529, 140965223, 140976277.
* D-Glucosamine => D-Glucosamine 6-phosphate. ATP + D-Glucosamine <=> ADP + D-Glucosamine 6-phosphate (R01961, EC 2.7.1.1). Catalysed by hexokinase: 140978287, 140980552, 140983226, 140986272.
* Chitin => Chitobiose. Chitin + H2O <=> Chitobiose + Chitin (R02334, EC 3.2.1.14). Catalysed by chitinase: 140962902, 140963529, 140965223, 140976277.
* Chitobiose => N-Acetyl-D-glucosamine. Chitobiose + H2O <=> 2 N-Acetyl-D-glucosamine (R00022, EC 3.2.1.52). Catalysed by hexosaminidase: 140958087, 140973936.
* alpha-D-Glucose 6-phosphate <=> beta-D-Fructose 6-phosphate (R02740, EC 5.3.1.9). Catalysed by glucose-6-phosphate isomerase: 140961367, 140965655, 140982537.
* alpha-D-Glucose 6-phosphate <=> D-Fructose 6-phosphate (R13199, EC 5.3.1.9). Catalysed by glucose-6-phosphate isomerase: 140961367, 140965655, 140982537.
* D-Glucose 1-phosphate <=> ADP-glucose. ATP + D-Glucose 1-phosphate <=> Diphosphate + ADP-glucose (R00948, EC 2.7.7.27). Catalysed by glucose-1-phosphate adenylyltransferase: 140969527, 140975903, 140978119, 140980528, 140980963, 140983441, 140987002, 140988927, 140990534.
* UDP-glucose => UDP-6-sulfoquinovose. UDP-glucose + Sulfite <=> UDP-6-sulfoquinovose + H2O (R05775, EC 3.13.1.1). Catalysed by UDP-sulfoquinovose synthase: 140984800.
* UDP-glucuronate => UDP-apiose. UDP-glucuronate <=> UDP-apiose + CO2 (R01386). Catalysed by UDP-apiose/xylose synthase: 140973148.
* UDP-D-xylose => 1,4-beta-D-Xylan. UDP-D-xylose + 1,4-beta-D-Xylan <=> UDP + 1,4-beta-D-Xylan (R03928, EC 2.4.2.24). Catalysed by 1,4-beta-D-xylan synthase: 140973321.
* 1,4-beta-D-Xylan => D-Xylose. D-Xylose + 1,4-beta-D-Xylan <=> 1,4-beta-D-Xylan + H2O (R01433, EC 3.2.1.37). Catalysed by xylan 1,4-beta-xylosidase: 140984374.
* UDP-L-arabinose <=> UDP-L-arabinofuranose (R09009, EC 5.4.99.30). Catalysed by reversibly glycosylated polypeptide / UDP-arabinopyranose mutase: 140963371, 140964913, 140965651, 140969139, 140970820, 140974420, 140974793, 140975326, 140978357.
* GDP-mannose <=> GDP-L-galactose (R00889, EC 5.1.3.18). Catalysed by GDP-D-mannose 3', 5'-epimerase: 140963009.
* GDP-mannose <=> GDP-L-gulose (R07672, EC 5.1.3.18). Catalysed by GDP-D-mannose 3', 5'-epimerase: 140963009.
* alpha-D-Galactose 1-phosphate <=> UDP-alpha-D-galactose. UTP + alpha-D-Galactose 1-phosphate <=> Diphosphate + UDP-alpha-D-galactose (R00502, EC 2.7.7.64). Catalysed by UDP-sugar pyrophosphorylase: 140975141, 140989960.
* 1-Phospho-alpha-D-galacturonate => D-Galacturonate. ATP + D-Galacturonate <=> ADP + 1-Phospho-alpha-D-galacturonate (R01980, EC 2.7.1.44). Catalysed by galacturonokinase: 140963395, 140971503.
* UDP-D-galacturonate => Pectin. n UDP-D-galacturonate <=> n UDP + Pectin (R05191, EC 2.4.1.43). Catalysed by alpha-1,4-galacturonosyltransferase: 140959213, 140959484, 140970386, 140976154, 140976482, 140976737, 140983029, 140990051, 140991528.
* D-Fructose => D-Fructose 6-phosphate. ATP + D-Fructose <=> ADP + D-Fructose 6-phosphate (R00760, EC 2.7.1.1, 2.7.1.4). Catalysed by hexokinase: 140978287, 140980552, 140983226, 140986272; fructokinase: 140967511, 140974513, 140978471, 140983625.
* alpha-D-Xylose 1-phosphate <=> UDP-D-xylose. UTP + alpha-D-Xylose 1-phosphate <=> Diphosphate + UDP-D-xylose (R01471, EC 2.7.7.64). Catalysed by UDP-sugar pyrophosphorylase: 140975141, 140989960.
* N-Acetyl-D-galactosamine => N-Acetyl-alpha-D-galactosamine 1-phosphate. N-Acetyl-D-galactosamine + ATP <=> N-Acetyl-alpha-D-galactosamine 1-phosphate + ADP (R08967, EC 2.7.1.157). Catalysed by N-acetylgalactosamine kinase: 140967021, 140981046, 140985067.

This pathway is Amino sugar and nucleotide sugar metabolism - Primulina huaijiensis.
KEGG pathway phua00520
Class: Metabolism > Glycan biosynthesis and metabolism

Modules complete in this genome
* UDP-Glc biosynthesis, Glc => UDP-Glc (M00549)
* UDP-GlcNAc biosynthesis, eukaryotes, Fru-6P => UDP-GlcNAc (M00892)
* UDP-L-Ara biosynthesis, L-Ala => UDP-L-Ala (M00998)
* UDP-Xyl/L-Ara biosynthesis, UDP-Glc => UDP-Xyl => UDP-L-Ala (M00997)
* UDP-GlcA/GalA biosynthesis, UDP-Glc => UDP-GlcA => UDP-GalA (M00999)
* UDP-GlcA biosynthesis, myo-inositol => GlcA => UDP-GlcA (M00994)
* UDP-GlcNAc biosynthesis, GlcNAc => UDP-GlcNAc (M01003)
* GDP-Man biosynthesis, Man => GDP-Man (M01015)
* GDP-Man biosynthesis, Fru-6P => GDP-Man (M01000)
